Organism: Jejuibacter calystegiae. Proteins placed by automatic annotation (unreviewed entries).

Member: dTDP-4-dehydrorhamnose reductase (EC 1.1.1.133). Genes: rfbD (FEM41_21495, A0A4P8YPF0)
  dTDP-beta-L-rhamnose + NADP(+) = dTDP-4-dehydro-beta-L-rhamnose + NADPH + H(+) [RHEA:21796]
Member: UDP-N-acetylglucosamine--undecaprenyl-phosphate N-acetylglucosaminephosphotransferase (EC 2.7.8.33). Genes: wecA (FEM41_06570, A0A4P8YLI4)
  di-trans,octa-cis-undecaprenyl phosphate + UDP-N-acetyl-alpha-D-glucosamine = N-acetyl-alpha-D-glucosaminyl-di-trans,octa-cis-undecaprenyl diphosphate + UMP [RHEA:28090]

Pathway: LPS O-antigen biosynthesis (bacterial outer membrane biogenesis) in Jejuibacter calystegiae.
